Organism: Alteromonas macleodii ATCC 27126, genome GCF_000172635.2 (Gammaproteobacteria); 1 of 7 orthologous groups of one pathway present.

- DotG, Type IVB secretion/DNA transfer system protein DotG/IcmE, contains pentapeptide repeats (COG1357): MASE_RS05350 (WP_014948730.1, 222 aa)
Not found in this genome: DotC (COG6034), DotD (COG6035), DotE (COG6036), DotF (COG6037), DotH (COG6038), DotN (COG6039)

Pathway or system: Type IVB secretion/DNA transfer system.
